Carbon fixation pathways in prokaryotes - Mycoplasma putrefaciens KS1
KEGG pathway mpf00720
Organism: Mycoplasma putrefaciens KS1 (Prokaryotes > Bacteria > Mycoplasmatota > Mycoplasma)
The steps and any description are KEGG's general ones. This genome's genes are matched to them by orthology.
Class: Metabolism > Energy metabolism

Carbon fixation is an important pathway for autotrophs living in various environments. Plants and cyanobacteria fix CO2 as organic compounds using solar energy mainly by the reductive pentose phosphate cycle (also called Calvin cycle, Calvin-Benson cycle, or Calvin-Benson-Bassham cycle). There are, at least, five additional carbon fixation pathways known to exist in autotrophic bacteria and archaea, which differ in reducing compounds, energy source, and oxygen sensitivity of enzymes. (i) The reductive citric acid cycle (Arnon-Buchanan cycle) is found in microaerophiles and anaerobes, such as green sulfur bacteria. In one complete turn of this cycle, four molecules of CO2 are fixed by the enzymes that are sensitive to oxygen, resulting in the production of one molecule of oxaloacetate, which is itself an intermediate of the cycle. (ii) The reductive acetyl-CoA pathway (Wood-Ljungdahl pathway) is found in strictly anaerobic bacteria and archaea (Proteobacteria, Planctomycetes, Spirochaetes, and Euryarchaeota), some of which are methane-forming. A bifunctional enzyme, carbon monoxide dehydrogenase/acetyl-CoA synthase, catalyzes the reactions from CO2 to CO and from CO2 to a methyl group, and then to generate acetyl-CoA. (iii) The 3-hydroxypropionate bicycle is found in some green non-sulphur bacteria of the family Chloroflexaceae. In one complete turn of this bicycle, three molecules of bicarbonate are converted into one molecule of pyruvate. In addition, this bicycle provides the secondary benefit of useful intermediates for biosynthesis: acetyl-CoA, glyoxylate, and succinyl-CoA. (iv) The hydroxypropionate-hydroxybutyrate cycle is found in aerobic Crenarchaeota, Acidianus, Metallosphaera, and Sulfolobales. Some of the intermediates and the carboxylation reactions are the same as in the 3-hydroxypropionate bicycle. One complete turn of this cycle generates two molecules of acetyl-CoA, one of which is reutilized in the the cycle and the other is removed for cell material biosynthesis. (v) The dicarboxylate-hydroxybutyrate cycle was named after its intermediates: succinate (a kind of dicarboxylate) and hydroxybutyrate. This cycle has been found only in Ignicoccus hospitals, a strictly anaerobic hyperthermophilic archaea. Recent genome study suggests that this cycle may exist in Desulfurococcales (to which Ignicoccus belongs) and Thermoproteales (a taxon close to the origin of archaea). The first half of the cycle, from acetyl-CoA to succinate-CoA, corresponds to the reductive citric acid cycle and the latter half of the cycle, from succinate-CoA to two molecules of acetyl-CoA, corresponds to the hydroxypropionate-hydroxybutyrate cycle.

Phosphate acetyltransferase-acetate kinase pathway, acetyl-CoA => acetate (module M00579, complete in this genome)
Step 1: Acetyl-CoA <=> Acetyl phosphate. Acetyl-CoA + Orthophosphate <=> CoA + Acetyl phosphate (R00230, EC 2.3.1.8). Catalysed by phosphate acetyltransferase: pta (MPUT_0555).
Step 2: Acetyl phosphate <=> Acetate. ATP + Acetate <=> ADP + Acetyl phosphate (R00315, EC 2.7.2.1). Catalysed by acetate kinase: ackA (MPUT_0554).

Further reactions
10-Formyltetrahydrofolate => 5,10-Methenyltetrahydrofolate. 5,10-Methenyltetrahydrofolate + H2O <=> 10-Formyltetrahydrofolate + H+ (R01655, EC 3.5.4.9). Catalysed by methylenetetrahydrofolate dehydrogenase (NADP+) / methenyltetrahydrofolate cyclohydrolase: folD (MPUT_0620).
5,10-Methenyltetrahydrofolate => 5,10-Methylenetetrahydrofolate. 5,10-Methylenetetrahydrofolate + NADP+ <=> 5,10-Methenyltetrahydrofolate + NADPH (R01220, EC 1.5.1.5). Catalysed by methylenetetrahydrofolate dehydrogenase (NADP+) / methenyltetrahydrofolate cyclohydrolase: folD.

Modules complete in this genome
Phosphate acetyltransferase-acetate kinase pathway, acetyl-CoA => acetate (M00579)
